Guanine degradation in Trichoderma arundinaceum

Class: Purine metabolism. Proteins placed by automatic annotation (unreviewed entries).

Sub-pathway: xanthine from guanine
Step 1 of 1: guanine deaminase (EC 3.5.4.3). Genes: TARUN_2914 (A0A395NTD0), TARUN_1395 (A0A395NXJ3)
  guanine + H2O + H(+) = xanthine + NH4(+) [RHEA:14665]
